EMBL GEMs Caldicellulosiruptor saccharolyticus DSM 8903: Glycine and Serine Metabolism
Organism: Caldicellulosiruptor saccharolyticus DSM 8903
9 reactions and 8 genes.
The model file names no subsystems; reactions are grouped by the subsystem or pathway that their identifiers have in BiGG, VMH, KEGG or MetaCyc, so a group may be only a fragment of its pathway.

1. Alanine glyoxylate aminotransferase  irreversible, EC 2.6.1.44
   L-Alanine + Glyoxylate <-> Glycine + Pyruvate  (cytosol)
   Genes: WP_011916841.1

2. Glycine hydroxymethyltransferase, reversible, EC 2.1.2.1
   L-Serine + 5,6,7,8-Tetrahydrofolate <-> Glycine + H2O + 5,10-Methylenetetrahydrofolate  (cytosol)
   Genes: WP_041722579.1

3. Glycine C-acetyltransferase, EC 2.3.1.37
   Acetyl-CoA + Glycine <-> L-2-Amino-3-oxobutanoate + CoA  (cytosol)
   Genes: WP_011916764.1

4. D-serine dehydrogenase
   NADP+ + D-Serine <-> 2-Aminomalonate semialdehyde + H+ + NADPH  (cytosol)
   Genes: WP_011916691.1

5. L-serine dehydrogenase, EC 1.1.1.276
   NADP+ + L-Serine <-> 2-Aminomalonate semialdehyde + H+ + NADPH  (cytosol)
   Genes: WP_011916691.1

6. Phosphoglycerate dehydrogenase, EC 1.1.1.95
   3-Phospho-D-glycerate + NAD+ -> 3-Phosphohydroxypyruvate + H+ + NADH  (cytosol)
   Genes: WP_011915947.1 or WP_011916842.1

7. Phosphoserine transaminase, EC 2.6.1.52
   3-Phosphohydroxypyruvate + L-Glutamate -> 2-Oxoglutarate + O-Phospho-L-serine  (cytosol)

8. Phosphoserine phosphatase (L-serine), EC 3.1.3.3
   H2O + O-Phospho-L-serine -> Phosphate + L-Serine  (cytosol)
   Genes: WP_011916850.1

9. L-threonine dehydrogenase, EC 1.1.1.103
   NAD+ + L-Threonine -> L-2-Amino-3-oxobutanoate + H+ + NADH  (cytosol)
   Genes: WP_011915988.1

Genes: WP_011916841.1, WP_011916691.1, WP_041722579.1, WP_011916764.1, WP_011915947.1, WP_011916842.1, WP_011916850.1, WP_011915988.1